# Nucleotide metabolism > pyrimidines > catabolism > cytidine deaminase

Organism: Eucalyptus grandis
Source: MapMan bin assignment (PLAZA 5.0)

Genes assigned to this bin (1):
- LOC104436492 (cytidine deaminase 1)

Identifier: 6.2.4.2
Parent bin: Nucleotide metabolism > pyrimidines > catabolism
